A KEGG organism pathway
Organism: Pyxicephalus adspersus (African bullfrog) (Eukaryotes > Animals > Amphibians > Anura)
Derived from the reference map by orthology, which does not show that the pathway is active here.
Only part of this genome's gene assignments is listed here.

Reaction sequence 1 (genes listed for only part of it):
(1) (Gal)2 (GlcA)1 (Xyl)1 (Ser)1 => (Gal)2 (GlcA)1 (GlcNAc)1 (Xyl)1 (Ser)1. UDP-N-acetyl-D-glucosamine + G00157 <=> UDP + G00162 (R05930, EC 2.4.1.223). Catalysed by alpha-1,4-N-acetylglucosaminyltransferase EXTL2: EXTL2 (140336710).
(2) (Gal)2 (GlcA)1 (GlcNAc)1 (Xyl)1 (Ser)1 => (Gal)2 (GlcA)2 (GlcNAc)1 (Xyl)1 (Ser)1. UDP-D-glucuronate + G00162 <=> UDP + G00163 (R05935, EC 2.4.1.225). Catalysed by glucuronyl/N-acetylglucosaminyl transferase EXT1: EXT1 (140330538); glucuronyl/N-acetylglucosaminyl transferase EXT2: EXT2 (140338114).
(3) (Gal)2 (GlcA)2 (GlcNAc)1 (Xyl)1 (Ser)1 => (Gal)2 (GlcA)2 (GlcNAc)2 (Xyl)1 (Ser)1. Reaction R05936.

Reaction sequence 2 (genes listed for only part of it):
(1) [Protein]-L-serine => (Xyl)1 (Ser)1. UDP-D-xylose + [Protein]-L-serine <=> UDP + G00154 (R05925, EC 2.4.2.26). Catalysed by protein xylosyltransferase: XYLT2 (140325486), XYLT1 (140336130).
(2) (Xyl)1 (Ser)1 => (Gal)1 (Xyl)1 (Ser)1. UDP-D-galactose + G00154 <=> UDP + G00155 (R05926, EC 2.4.1.133). Catalysed by xylosylprotein 4-beta-galactosyltransferase: B4GALT7 (140322436).
(3) (Gal)1 (Xyl)1 (Ser)1 => (Gal)2 (Xyl)1 (Ser)1. Reaction R05927.
(4) (Gal)2 (Xyl)1 (Ser)1 => (Gal)2 (GlcA)1 (Xyl)1 (Ser)1. UDP-D-glucuronate + G00156 <=> UDP + G00157 (R05928, EC 2.4.1.135). Catalysed by galactosylgalactosylxylosylprotein 3-beta-glucuronosyltransferase 3: B3GAT3 (140337809).

Further reactions:
G00164 + UDP-D-glucuronate <=> G00165 + UDP (R10138, EC 2.4.1.225). Catalysed by glucuronyl/N-acetylglucosaminyl transferase EXT1: EXT1; glucuronyl/N-acetylglucosaminyl transferase EXT2: EXT2.
G00165 + UDP-N-acetyl-D-glucosamine <=> G13062 + UDP (R10139, EC 2.4.1.224). Catalysed by glucuronyl/N-acetylglucosaminyl transferase EXT1: EXT1; glucuronyl/N-acetylglucosaminyl transferase EXT2: EXT2.

Other genes on the map:
GLCE (140324553): heparosan-N-sulfate-glucuronate 5-epimerase [K01793; EC 5.1.3.17]
NDST1 (140323467): heparan sulfate N-deacetylase/N-sulfotransferase NDST1 [K02576; EC 3.5.1.-, 2.8.2.8]
NDST2 (140340082): heparan sulfate N-deacetylase/N-sulfotransferase NDST2 [K02577; EC 3.5.1.-, 2.8.2.8]
140326814: heparan sulfate N-deacetylase/N-sulfotransferase NDST3 [K02578; EC 3.5.1.-, 2.8.2.8]
140327433: heparan sulfate N-deacetylase/N-sulfotransferase NDST4 [K02579; EC 3.5.1.-, 2.8.2.8]
140335284: [heparan sulfate]-glucosamine 3-sulfotransferase 2 [K07808; EC 2.8.2.29]
140325633: heparan sulfate glucosamine 3-O-sulfotransferase 3B1-like [K07809; EC 2.8.2.30]
HS6ST2 (140343504): heparan sulfate 6-O-sulfotransferase HS6ST2 [K08102; EC 2.8.2.-]
HS6ST3 (140330767): heparan sulfate 6-O-sulfotransferase HS6ST3 [K08103; EC 2.8.2.-]
HS3ST5 (140328885): [heparan sulfate]-glucosamine 3-sulfotransferase 5 [K08104; EC 2.8.2.23]

This pathway is Glycosaminoglycan biosynthesis - heparan sulfate / heparin - Pyxicephalus adspersus (African bullfrog).
KEGG pathway pads00534
Class: Metabolism > Glycan biosynthesis and metabolism

Heparan sulfate (HS) and heparin (Hep) are glycosaminoglycans with repeating disaccharide units that consist of alternating residues of alpha-D-glucosamine (GlcN) and uronic acid, the latter being either beta-D-glucuronic acid (GlcA) or alpha-L-iduronic acid (IdoA). In these sugar residues, sulfation modification may be performed at various positions. Structural studies show that Hep possesses a higher degree of sulfation than HS. The biosynthesis of HS/Hep occurs with the addition of the first GlcNAc residue by EXTL3 glycosyltransferase after completion of tetrasaccharide linkage region attached to serine residue of a core protein. The chain polymeraization is then catalyzed by EXT1 and EXT2 transferases. As the chain polymerizes, HS/Hep undergoes a series of modification reactions including N-deacetylation, N-sulfation, epimerization, and subsequently O-sulfation. As final products of biosynthesis, HS is present in the form of hepran sulfate proteoglycan (HSPG) whereas Hep exists as a sugar chain without a core protein. The proteoglycan families with HS, as well as CS (chondroitin sulfate), DS (dermatan sulfate), and KS (keratan sulfate), are composed of two main types depending on the subcellular locations: cell membrane and extracellular matrix. HS/Hep has been shown to bind to a variety of molecules, such as growth factors, chemokines, morphogens, and extracellular matrix components.

Modules complete in this genome:
Glycosaminoglycan biosynthesis, heparan sulfate backbone (M00059)
